RNA processing > RNA modification > mRNA polyadenylation > Cleavage Factor II (CF-IIm) complex > component Clp1
Manihot esculenta, MapMan bin assignment (MapMan store resource 540)

Identifier: 16.2.2.5.1
Parent bin: RNA processing > RNA modification > mRNA polyadenylation > Cleavage Factor II (CF-IIm) complex

Genes assigned to this bin (1):
- LOC110605501 (protein CLP1 homolog)
